Organism: Aspergillus pseudonomiae. Proteins placed by automatic annotation (unreviewed entries).

Sub-pathway: D-glucuronate from myo-inositol
Step 1 of 1: inositol oxygenase (EC 1.13.99.1). Genes: BDV37DRAFT_291494 (A0A5N6HME7)
  myo-inositol + O2 = D-glucuronate + H2O + H(+) [RHEA:23696]

Pathway: myo-inositol degradation into D-glucuronate (polyol metabolism) in Aspergillus pseudonomiae.
